Organism: Pseudoalteromonas piscicida. Proteins placed by automatic annotation (unreviewed entries).

Member: pyruvate, water dikinase (EC 2.7.9.2). Genes: CEX98_13610 (A0A2A5JNS2)
  pyruvate + ATP + H2O = phosphoenolpyruvate + AMP + phosphate + 2 H(+) [RHEA:11364]
Member: glucose-6-phosphate isomerase (EC 5.3.1.9). Genes: pgi (CEX98_13260, A0A2A5JPA5)
  alpha-D-glucose 6-phosphate = beta-D-fructose 6-phosphate [RHEA:11816]
Member: triose-phosphate isomerase (EC 5.3.1.1). Genes: tpiA (CEX98_02145, A0A2A5JV75)
  D-glyceraldehyde 3-phosphate = dihydroxyacetone phosphate [RHEA:18585]
Member: phosphoenolpyruvate carboxykinase (ATP) (EC 4.1.1.49). Genes: pckA (CEX98_20055, A0A2A5JKP4)
  oxaloacetate + ATP = phosphoenolpyruvate + ADP + CO2 [RHEA:18617]

Pathway: gluconeogenesis (carbohydrate biosynthesis) in Pseudoalteromonas piscicida.
